Valine, leucine and isoleucine degradation in Mycobacterium chelonae CCUG 47445
Subsystem of EMBL GEMs Mycobacterium chelonae CCUG 47445, a genome-scale metabolic model of Mycobacterium chelonae CCUG 47445. It holds 4 reactions and 2 genes.
The model file names no subsystems; reactions are grouped by the subsystem or pathway that their identifiers have in BiGG, VMH, KEGG or MetaCyc, so a group may be only a fragment of its pathway.

1. 2 Methylprop 2 enoyl CoA  2 Methylbut 2 enoyl CoA (ECOAH9ir), EC 4.2.1.17
   H2O + Trans-2-Methylbut-2-enoyl-CoA <=> (S)-3-Hydroxy-2-methylbutyryl-CoA  (cytosol)
   Genes: BB28_RS03805 [WP_046252582_1]

2. 3 hydroxyacyl CoA dehydrogenase  2 Methylacetoacetyl CoA (HACD9), EC 1.1.1.35
   NAD+ + (S)-3-Hydroxy-2-methylbutyryl-CoA <=> H+ + NADH + 2-Methyl-3-acetoacetyl-CoA  (cytosol)

3. 2-Methylacetyl-CoA thiolase (MACCOAT), EC 2.3.1.9
   CoA + 2-Methyl-3-acetoacetyl-CoA => Acetyl-CoA + Propanoyl-CoA  (cytosol)
   Genes: BB28_RS05770 [WP_046252800_1]

4. 2-oxoisovalerate dehydrogenase (acylating; 3-methyl-2-oxopentanoate) (OIVD3), EC 1.2.1.25
   (S)-3-Methyl-2-oxopentanoate + CoA + NAD+ => CO2 + NADH + 2-Methylbutanoyl-CoA  (cytosol)